EMBL GEMs Zymomonas mobilis subsp pomaceae ATCC 29192: Glycine, serine, alanine, and threonine metabolism
Organism: Zymomonas mobilis subsp pomaceae ATCC 29192
4 reactions and 4 genes.
The model file names no subsystems; reactions are grouped by the subsystem or pathway that their identifiers have in BiGG, VMH, KEGG or MetaCyc, so a group may be only a fragment of its pathway.

1. Glycine C acetyltransferase  irreversible, EC 2.3.1.37
   L-2-Amino-3-oxobutanoate + CoA => Acetyl-CoA + Glycine  (cytosol)
   Genes: WP_013933360.1

2. HSDx, EC 1.1.1.3
   L-Homoserine + NAD+ <=> L-Aspartate 4-semialdehyde + H+ + NADH  (cytosol)
   Genes: WP_041581689.1

3. L-allo-Threonine Aldolase, EC 4.1.2.5
   L-Allo-threonine => Acetaldehyde + Glycine  (cytosol)
   Genes: WP_013933315.1 or WP_013933406.1

4. Threonine aldolase, EC 4.1.2.5
   L-Threonine => Acetaldehyde + Glycine  (cytosol)
   Genes: WP_013933315.1 or WP_013933406.1